Fatty acid biosynthesis in Staphylococcus schleiferi
Subsystem of KBase model GCF_001188915.1, a genome-scale metabolic model of Staphylococcus schleiferi. It holds 29 reactions and 13 genes.
The model file names no subsystems; reactions are grouped by the subsystem or pathway that their identifiers have in BiGG, VMH, KEGG or MetaCyc, so a group may be only a fragment of its pathway.

- ATP + H2CO3 + Holo-[carboxylase] ⇌ ADP + Phosphate + H+ + Carboxybiotin-carboxyl-carrier protein in the cytosol. biotin-carboxyl-carrier-protein:carbon-dioxide ligase (ADP-forming) (EC 6.3.4.14), encoded by RN70_RS06335 and RN70_RS06330 and RN70_RS06635. KEGG R04385.
- NADH + 2 H+ + (2E)-Dodecenoyl-[acp] → NAD + Dodecanoyl-ACP in the cytosol. Dodecanoyl-[acyl-carrier protein]:malonyl-CoA C-acyltransferase(decarboxylating, oxoacyl- and enoyl-reducing) (EC 1.3.1.9, 2.3.1.86), encoded by RN70_RS09225. KEGG R04724.
- Dodecanoyl-ACP + Malonyl-acyl-carrierprotein- → CO2 + 3-oxotetradecanoyl-acp + ACP in the cytosol. dodecanoyl-[acyl-carrier-protein]:malonyl-[acyl-carrier-protein] C-acyltransferase (decarboxylating) (EC 2.3.1.179, 2.3.1.180, 2.3.1.41), encoded by RN70_RS09365 and RN70_RS09360. KEGG R04726.
- NADP + HMA ⇌ NADPH + 3-oxotetradecanoyl-acp in the cytosol. (3R)-3-Hydroxytetradecanoyl-[acyl-carrier-protein]:NADP+ oxidoreductase (EC 1.1.1.100, 2.3.1.85, 2.3.1.86), encoded by RN70_RS08165. KEGG R04566.
- CoA + H+ + hexadecanoyl-acp ⇌ Palmitoyl-CoA + ACP in the cytosol. [Acyl-carrier-protein] acetyltransferase, encoded by RN70_RS08170.
- H+ + Malonyl-CoA + ACP ⇌ CoA + Malonyl-acyl-carrierprotein- in the cytosol. Malonyl-CoA:[acyl-carrier-protein] S-malonyltransferase (EC 2.3.1.39, 2.3.1.85, 2.3.1.86), encoded by RN70_RS08170. KEGG R01626.
- Butyryl-ACP + Malonyl-acyl-carrierprotein- → CO2 + 3-Oxohexanoyl-[acp] + ACP in the cytosol. butyryl-[acyl-carrier protein]:malonyl-[acyl-carrier-protein] C-acyltransferase (decarboxylating) (EC 2.3.1.179, 2.3.1.180, 2.3.1.41), encoded by RN70_RS09365 and RN70_RS09360. KEGG R04952.
- NADP + D-3-Hydroxyhexanoyl-[acp] ⇌ NADPH + 3-Oxohexanoyl-[acp] in the cytosol. (3R)-3-Hydroxyhexanoyl-[acyl-carrier-protein]:NADP+ oxidoreductase (EC 1.1.1.100, 2.3.1.85, 2.3.1.86), encoded by RN70_RS08165. KEGG R04953.
- Acetyl-CoA + ACP ⇌ CoA + Acetyl-ACP in the cytosol. acetyl-CoA:[acyl-carrier-protein] S-acetyltransferase (EC 2.3.1.179, 2.3.1.180, 2.3.1.38), encoded by RN70_RS09365 and RN70_RS09360. KEGG R01624.
- Malonyl-acyl-carrierprotein- + Acetyl-ACP → CO2 + Acetoacetyl-ACP + ACP in the cytosol. Acyl-[acyl-carrier-protein]:malonyl-[acyl-carrier-protein] C-acyltransferase (decarboxylating) (EC 2.3.1.179, 2.3.1.180, 2.3.1.41), encoded by RN70_RS09360 and RN70_RS09365. KEGG R04355.
- NADP + (R)-3-Hydroxybutanoyl-[acyl-carrier protein] ⇌ NADPH + Acetoacetyl-ACP in the cytosol. (3R)-3-Hydroxybutanoyl-[acyl-carrier protein]:NADP+ oxidoreductase (EC 1.1.1.100, 2.3.1.85, 2.3.1.86), encoded by RN70_RS08165. KEGG R04533.
- H+ + Hexanoyl-ACP + Malonyl-acyl-carrierprotein- → CO2 + 3-oxooctanoyl-acp + ACP in the cytosol. hexanoyl-[acyl-carrier protein]:malonyl-[acyl-carrier-protein] C-acyltransferase (decarboxylating) (EC 2.3.1.179, 2.3.1.180, 2.3.1.41), encoded by RN70_RS09360 and RN70_RS09365. KEGG R04957.
- NADP + (R)-3-Hydroxyoctanoyl-[acyl-carrier protein] ⇌ NADPH + H+ + 3-oxooctanoyl-acp in the cytosol. (3R)-3-Hydroxyoctanoyl-[acyl-carrier-protein]:NADP+ oxidoreductase (EC 1.1.1.100, 2.3.1.85, 2.3.1.86), encoded by RN70_RS08165. KEGG R04536.
- Decanoyl-ACP + Malonyl-acyl-carrierprotein- → CO2 + 3-oxododecanoyl-acp + ACP in the cytosol. Decanoyl-[acyl-carrier protein]:malonyl-[acyl-carrier-protein] C-acyltransferase (decarboxylating) (EC 2.3.1.179, 2.3.1.180, 2.3.1.41), encoded by RN70_RS09365 and RN70_RS09360. KEGG R04963.
- NADP + D-3-Hydroxydodecanoyl-[acp] ⇌ NADPH + 3-oxododecanoyl-acp in the cytosol. (3R)-3-Hydroxydodecanoyl-[acyl-carrier-protein]:NADP+ oxidoreductase (EC 1.1.1.100, 2.3.1.85, 2.3.1.86), encoded by RN70_RS08165. KEGG R04964.
- Myristoyl-ACP + Malonyl-acyl-carrierprotein- → CO2 + 3-oxohexadecanoyl-acp + ACP in the cytosol. Tetradecanoyl-[acyl-carrier protein]:malonyl-[acyl-carrier-protein] C-acyltransferase (decarboxylating) (EC 2.3.1.179, 2.3.1.180, 2.3.1.41), encoded by RN70_RS09365 and RN70_RS09360. KEGG R04968.
- NADP + R-3-hydroxypalmitoyl-acyl-carrierprotein- ⇌ NADPH + 3-oxohexadecanoyl-acp in the cytosol. (3R)-3-Hydroxypalmitoyl-[acyl-carrier-protein]:NADP+ oxidoreductase (EC 1.1.1.100, 2.3.1.85, 2.3.1.86), encoded by RN70_RS08165. KEGG R04543.
- Octanoyl-ACP + Malonyl-acyl-carrierprotein- → CO2 + 3-oxodecanoyl-acp + ACP in the cytosol. Octanoyl-[acyl-carrier protein]:malonyl-[acyl-carrier-protein] C-acyltransferase (decarboxylating) (EC 2.3.1.179, 2.3.1.180, 2.3.1.41), encoded by RN70_RS09365 and RN70_RS09360. KEGG R04960.
- NADP + (R)-3-Hydroxydecanoyl-[acyl-carrier protein] ⇌ NADPH + H+ + 3-oxodecanoyl-acp in the cytosol. (3R)-3-Hydroxydecanoyl-[acyl-carrier-protein]:NADP+ oxidoreductase (EC 1.1.1.100, 2.3.1.85, 2.3.1.86), encoded by RN70_RS08165. KEGG R04534.
- NADH + 2 H+ + (2E)-Decenoyl-[acp] → NAD + Decanoyl-ACP in the cytosol. Decanoyl-[acyl-carrier protein]:malonyl-CoA C-acyltransferase(decarboxylating, oxoacyl- and enoyl-reducing) (EC 1.3.1.9, 2.3.1.86), encoded by RN70_RS09225. KEGG R04961.
- NADH + 2 H+ + But-2-enoyl-[acyl-carrier protein] → NAD + Butyryl-ACP in the cytosol. Butyryl-[acyl-carrier protein]:malonyl-CoA C-acyltransferase(decarboxylating, oxoacyl- and enoyl-reducing) (EC 1.3.1.9, 2.3.1.86), encoded by RN70_RS09225. KEGG R04429.
- NADH + H+ + (2E)-Octadecenoyl-[acp] ⇌ NAD + Stearoyl-[acyl-carrier protein] in the cytosol. rxn07579 (EC 1.3.1.-, 1.3.1.9), encoded by RN70_RS09225. KEGG R07765.
- ATP + CoA + hexadecenoate → PPi + AMP + Hexadecenoyl-CoA in the cytosol. fatty-acid--CoA ligase (hexadecenoate), peroxisomal, encoded by RN70_RS00725 and RN70_RS01610 and RN70_RS11110.
- NADH + H+ + (2E)-Octenoyl-[acp] → NAD + Octanoyl-ACP in the cytosol. Octanoyl-[acyl-carrier protein]:malonyl-CoA C-acyltransferase(decarboxylating, oxoacyl- and enoyl-reducing) (EC 1.3.1.9, 2.3.1.86), encoded by RN70_RS09225. KEGG R04958.
- ATP + CoA + Palmitate → PPi + AMP + H+ + Palmitoyl-CoA in the cytosol. Palmitate:CoA ligase (AMP-forming) (EC 6.2.1.3), encoded by RN70_RS01610 and RN70_RS00725 and RN70_RS11110. KEGG R01280.
- ATP + Acetyl-CoA + H2CO3 ⇌ ADP + Phosphate + H+ + Malonyl-CoA in the cytosol. Acetyl-CoA:carbon-dioxide ligase (ADP-forming) (EC 6.4.1.2), encoded by RN70_RS05930 or RN70_RS05925. KEGG R00742.
- NADH + H+ + (2E)-Hexadecenoyl-[acp] → NAD + hexadecanoyl-acp in the cytosol. Hexadecanoyl-[acyl-carrier protein]:malonyl-CoA C-acyltransferase(decarboxylating, oxoacyl- and enoyl-reducing) (EC 1.3.1.9, 2.3.1.86), encoded by RN70_RS09225. KEGG R04969.
- NADH + 2 H+ + (2E)-Tetradecenoyl-[acp] → NAD + Myristoyl-ACP in the cytosol. Tetradecanoyl-[acyl-carrier protein]:malonyl-CoA C-acyltransferase(decarboxylating, oxoacyl- and enoyl-reducing) (EC 1.3.1.9, 2.3.1.86), encoded by RN70_RS09225. KEGG R04966.
- NADH + H+ + (2E)-Hexenoyl-[acp] → NAD + Hexanoyl-ACP in the cytosol. Hexanoyl-[acyl-carrier protein]:malonyl-CoA C-acyltransferase(decarboxylating, oxoacyl- and enoyl-reducing) (EC 1.3.1.9, 2.3.1.86), encoded by RN70_RS09225. KEGG R04955.

Genes: RN70_RS09365, RN70_RS09360, RN70_RS06335, RN70_RS06330, RN70_RS06635, RN70_RS09225, RN70_RS08170, RN70_RS08165, RN70_RS00725, RN70_RS01610, RN70_RS11110, RN70_RS05930, RN70_RS05925